Organism: Crucibulum laeve. Proteins placed by automatic annotation (unreviewed entries).

Sub-pathway: UDP-alpha-D-glucuronate from UDP-alpha-D-glucose
Step 1 of 1: UDP-glucose 6-dehydrogenase (EC 1.1.1.22). Genes: BDQ12DRAFT_693011 (A0A5C3LJJ3)
  UDP-alpha-D-glucose + 2 NAD(+) + H2O = UDP-alpha-D-glucuronate + 2 NADH + 3 H(+) [RHEA:23596]

Pathway: UDP-alpha-D-glucuronate biosynthesis (nucleotide-sugar biosynthesis) in Crucibulum laeve.
